Penicillin and cephalosporin biosynthesis - Methylococcus geothermalis
KEGG pathway metu00311
Organism: Methylococcus geothermalis (Prokaryotes > Bacteria > other Gammaproteobacteria > Methylococcus)
Derived from the reference map by orthology, which does not show that the pathway is active here.
Class: Metabolism > Biosynthesis of other secondary metabolites

Penicillins (Penams) and cephalosporins (cephems) are beta-lactam antibiotics containing 6-aminopenicillanate (6-APA) and 7-aminocephalosporanate (7-ACA) nuclei, respectively. 6-APA and 7-ACA are key intermediates for a variety of semisynthetic penicillin and cephalosporin derivatives. Penicillins are produced only by fungi, while cephalosporins (including cephamycins) are produced by fungi and bacteria. Both antibiotics are synthesized from L-2-aminoadipate, L-cysteine and L-valine through a common pathway. It starts with the condensation of these three amino acids by the non-ribosomal peptide synthetase to form the tripeptide delta-(L-2-aminoadipyl)-L-cysteinyl-D-valine (ACV). The linear ACV tripeptide is then converted to bicyclic isopenicillin N by isopenicillin N synthase, in which the beta-lactam ring is formed. Isopenicillin N is the branch point of penicillin and cephalosporin pathways.

Reactions:
Cephalosporin C => Deacetylcephalosporin C. Cephalosporin C + H2O <=> Deacetylcephalosporin C + Acetate (R03062, EC 3.1.1.41). Catalysed by cephalosporin-C deacetylase: GNH96_13140.
Penicillin => 6-Aminopenicillanate. Penicillin + H2O <=> Carboxylate + 6-Aminopenicillanate (R02170, EC 3.5.1.11). Catalysed by penicillin G amidase: GNH96_03070.

Compounds on the reference map, across all species:
L-Cysteine; L-Valine; Penicillin; Cephalosporin C; L-2-Aminoadipate; 6-Aminopenicillanate; Deacetylcephalosporin C; (7R)-7-(5-Carboxy-5-oxopentanoyl)aminocephalosporinate; delta-(L-2-Aminoadipyl)-L-cysteinyl-D-valine; Isopenicillin N; Penicillin N; Deacetoxycephalosporin C; Cephamycin C; Penicilloic acid; O-Carbamoyl-deacetylcephalosporin C; 7a-Hydroxy-O-carbamoyl-deacetylcephalosporin C; 7-Aminocephalosporanic acid; (7R)-7-(4-Carboxybutanamido)cephalosporanate

Related pathways:
Lysine degradation
